L-leucine biosynthesis in Motilibacter rhizosphaerae

Class: Amino-acid biosynthesis. Proteins placed by automatic annotation (unreviewed entries).

Sub-pathway: L-leucine from 3-methyl-2-oxobutanoate
Step 1 of 4: 2-isopropylmalate synthase (EC 2.3.3.13). Genes: leuA (EV189_1839, A0A4Q7NSF1), leuA (EV189_1495, A0A4Q7NTK5)
  3-methyl-2-oxobutanoate + acetyl-CoA + H2O = (2S)-2-isopropylmalate + CoA + H(+) [RHEA:21524]
Step 2 of 4: 3-isopropylmalate dehydratase (EC 4.2.1.33). Genes: leuD (EV189_2441, A0A4Q7NP36), leuC (EV189_2442, A0A4Q7NPL1)
  (2R,3S)-3-isopropylmalate = (2S)-2-isopropylmalate [RHEA:32287]
Step 3 of 4: 3-isopropylmalate dehydrogenase (EC 1.1.1.85). Genes: leuB (EV189_2455, A0A4Q7NPD0)
  (2R,3S)-3-isopropylmalate + NAD(+) = 4-methyl-2-oxopentanoate + CO2 + NADH [RHEA:32271]
Step 4 of 4: branched-chain-amino-acid transaminase (EC 2.6.1.42). Genes: EV189_2453 (A0A4Q7NP45)
  L-valine + 2-oxoglutarate = 3-methyl-2-oxobutanoate + L-glutamate [RHEA:24813]
  L-isoleucine + 2-oxoglutarate = (S)-3-methyl-2-oxopentanoate + L-glutamate [RHEA:24801]
  L-leucine + 2-oxoglutarate = 4-methyl-2-oxopentanoate + L-glutamate [RHEA:18321]
